L-lysine biosynthesis VI

Organism: Nelumbo nucifera
Source: SacredlotusCyc enzyme list, placed on PMN pathways by enzyme name (computationally predicted pathway/genome database)

Reaction steps:
1. L-aspartate + ATP => L-aspartyl-4-phosphate + ADP (EC 2.7.2.4; ASPARTATEKIN-RXN)
   enzyme: aspartate kinase, encoded by LOC104592765, LOC104603257, LOC104609119
2. L-aspartyl-4-phosphate + NADPH + H+ <=> L-aspartate 4-semialdehyde + phosphate + NADP+ (EC 1.2.1.11; ASPARTATE-SEMIALDEHYDE-DEHYDROGENASE-RXN)
   enzyme: aspartate-semialdehyde dehydrogenase, encoded by LOC104611043, LOC104611656
3. pyruvate + L-aspartate 4-semialdehyde => (2S,4S)-4-hydroxy-2,3,4,5-tetrahydrodipicolinate + H2O + H+ (EC 4.3.3.7; DIHYDRODIPICSYN-RXN)
   enzyme: 4-hydroxy-tetrahydrodipicolinate synthase, encoded by LOC104610990, LOC104611865
4. (2S,4S)-4-hydroxy-2,3,4,5-tetrahydrodipicolinate + NAD(P)H + H+ => (S)-2,3,4,5-tetrahydrodipicolinate + NAD(P)+ + H2O (EC 1.17.1.8; RXN-14014)
   enzyme: 4-hydroxy-tetrahydrodipicolinate reductase, encoded by LOC104600380, LOC104596171
5. (S)-2,3,4,5-tetrahydrodipicolinate + L-glutamate + H2O + H+ <=> L,L-diaminopimelate + 2-oxoglutarate (EC 2.6.1.83; RXN-7737)
   enzyme: L,L-diaminopimelate aminotransferase, encoded by LOC104600061, LOC104601815, LOC104605897, LOC104609047
6. L,L-diaminopimelate => meso-diaminopimelate (EC 5.1.1.7; DIAMINOPIMEPIM-RXN)
   enzyme: diaminopimelate epimerase, encoded by LOC104599281
7. meso-diaminopimelate + H+ => L-lysine + CO2 (EC 4.1.1.20; DIAMINOPIMDECARB-RXN)
   enzyme: diaminopimelate decarboxylase, encoded by LOC104601807, LOC104595632

Genes (16): LOC104592765, LOC104603257, LOC104609119, LOC104611043, LOC104611656, LOC104610990, LOC104611865, LOC104600380, LOC104596171, LOC104600061, LOC104601815, LOC104605897, LOC104609047, LOC104599281, LOC104601807, LOC104595632

Identifier: PWY-5097
Pathway class: L-lysine Biosynthesis
Part of: superpathway of L-lysine, L-threonine and L-methionine biosynthesis II
Evidence in the reference record: computational

Summary (from the reference record of this pathway):
Lysine biosynthesis in plants was thought to be identical to the prokaryotic DAP (diaminopimelate) pathway that uses N-succinylated intermediates [PMID 15652176] (See L-lysine biosynthesis I in MetaCyc). However the Arabidopsis genome does not contain a tetrahydrodipicolinate succinylase homolog catalyzing reaction EC 2.3.1.117. Further more, the Arabidopsis homologs of N-succinyldiaminopimelate-aminotransferase and N-succinyl-L-diaminopimelate desuccinylase, catalyzing the consequent steps 2.6.1.17 and 3.5.1.18, respectively, are not likely to function in lysine biosynthesis[PMID 15652176]. It suggested that plants may synthesize lysine via an enzyme that by pass the three reactions by directly converting tetrahydrodipicolinate to L,L-diaminopimelate. An recent article by Hudson and colleagues [PMID 16361515] indeed demonstrated that Arabidopsis has an functional L,L-diaminopimelate aminotransferase that fulfills the catalytic activity. In addition, this enzymatic activity was detected in several other plant species including soybean, spinach, and moss (P. patens) [PMID 16361515]. The Arabidopsis enzyme catalyzes a reversible reaction. Although the forward reaction towards lysine biosynthesis is unfavorable, the enzyme was shown to be involved in lysine biosynthesis under physiological conditions by functional complementation of the E.coli lysine biosynthesis double mutant of dapD and dapE. The first committed enzyme of lysine biosynthesis, dihydrodipicolinate synthase, is feedback regulated by lysine[PMID 8000011]. Its catalyzed reaction is the rate-limiting step for lysine biosynthesis. L,L-diaminopimelate aminotransferase may impose another regulation point of lysine biosynthesis. Using maize cultured embryo cells, it was shown that the overall rate of lysine synthesis is in the same range of the forward reaction catalyzed by L,L-diaminopimelate aminotransferase [PMID 16361515]. Lysine biosynthesis occurs within chloroplasts. No evidence exists for extra plastidic location of the pathway [PMID 15652176]. General Background Several pathways have been recognized in bacteria, most algae, fungi and higher plants for the biosynthesis of lysine. They are divided into two groups - the diaminopimelate (DAP) pathways, and the L-2-aminoadipate (AAA) pathways. In the pathways that belong to the DAP group, lysine is produced from aspartate (along with methionine, threonine and isoleucine). All of these pathways share the upper segments, which include the four steps required for conversion of L-aspartate to (S)-2,3,4,5-tetrahydrodipicolinate. They also share the last step, which is the conversion of the intermediate meso-diaminopimelate (D,L-DAP, or meso-DAP) to lysine. However, these pathways differ in the routes leading from (S)-2,3,4,5-tetrahydrodipicolinate to meso-diaminopimelate. The four variations include: (I) the succinylase variant (see L-lysine biosynthesis I), which involves succinylated intermediates. In this route (S)-2,3,4,5-tetrahydrodipicolinate is coverted to meso-diaminopimelate in four enzymatic steps. (II) the acetylase variant (see L-lysine biosynthesis II), which involves acetylated intermediates. This route also involves four enzymatic steps for the conversion of (S)-2,3,4,5-tetrahydrodipicolinate to meso-diaminopimelate. (III) the dehydrogenase variant (see L-lysine biosynthesis III), in which (S)-2,3,4,5-tetrahydrodipicolinate is converted to meso-diaminopimelate in a single enzymatic step. (IV) the diaminopimelate-aminotransferase variant (see L-lysine biosynthesis VI), in which (S)-2,3,4,5-tetrahydrodipicolinate is converted to meso-diaminopimelate in two steps. (VI) the L,L-diaminopimelate aminotransferase variant (this pathway), in which (S)-2,3,4,5-tetrahydrodipicolinate is converted to L,L-diaminopimelate in a single step. In addition to lysine, the pathways in this group also produce meso-DAP, which is an important metabolite on its own (for example, as a constituent of bacterial cell wall peptidoglycan). The two other pathways belong to the L-2-aminoadipate group. They are found in organisms that have no requirement for meso-DAP, as it is not a component of their cell walls. These pathways also share the first segments, leading to the synthesis of the intermediate α-aminoadipate. However, in yeast and fungi, as well as Euglena, the pathway continues with the key enzyme α-aminoadipate reductase, leading to the intermediate saccharopine (see L-lysine biosynthesis IV), while in prokaryotes the pathway continues in a path similar to bacterial arginine biosynthesis (see L-lysine biosynthesis V). Most of the bacteria which have been investigated in detail appear to utilize only one of these pathways [PMID 1906065]. A few exceptions include Paenibacillus macerans, in which variants (II) and (III) seem to coexist, and Corynebacterium glutamicum, in which variant (I) and (III) coexist [PMID 1906065]. Lysine is one of the 10 essential amino acids that mammals are unable to synthesize, and must therefore acquire in their diets.
